# Amino acid metabolism > degradation > lysine

Organism: Brassica oleracea
Source: MapMan bin assignment (PLAZA 5.0)

Amino acid metabolism > degradation > lysine > bifunctional lysine ketoglutarate reductase and saccharopine dehydrogenase (3):
BolC1t00527H, BolC7t46396H, BolC7t46395H

Amino acid metabolism > degradation > lysine > piperideine-6-carboxylate dehydrogenase (1):
BolC3t21517H

Amino acid metabolism > degradation > lysine > D-2-hydroxyglutarate synthase (8):
- BolC7t42500H
- BolC5t29284H
- BolC7t42493H
- BolC7t42503H
- BolC7t42494H
- BolC8t49896H
- BolC4t27868H
- BolC5t31091H

Amino acid metabolism > degradation > lysine > D-2-hydroxyglutarate dehydrogenase (1):
- BolC7t46592H

Identifier: 4.2.4
Parent bin: Amino acid metabolism > degradation
Child terms with annotated genes: Amino acid metabolism > degradation > lysine > bifunctional lysine ketoglutarate reductase and saccharopine dehydrogenase (3); Amino acid metabolism > degradation > lysine > piperideine-6-carboxylate dehydrogenase (1); Amino acid metabolism > degradation > lysine > D-2-hydroxyglutarate synthase (8); Amino acid metabolism > degradation > lysine > D-2-hydroxyglutarate dehydrogenase (1)
